Organism: Streptomyces sporangiiformans. Proteins placed by automatic annotation (unreviewed entries).

Member: dTDP-4-dehydrorhamnose 3,5-epimerase (EC 5.1.3.13). Genes: rfbC (FGD71_014160, A0A505DFW8)
  dTDP-4-dehydro-6-deoxy-alpha-D-glucose = dTDP-4-dehydro-beta-L-rhamnose [RHEA:16969]

Pathway: dTDP-L-rhamnose biosynthesis (carbohydrate biosynthesis) in Streptomyces sporangiiformans.
